Organism: Grimontia sedimenti. Proteins placed by automatic annotation (unreviewed entries).

Member: cytochrome-c oxidase (EC 7.1.1.9). Genes: ctaD (G5S52_16250, A0A6M1RA64), ccoN (G5S52_03345, A0A6M1REI3)
  4 Fe(II)-[cytochrome c] + O2 + 8 H(+)(in) = 4 Fe(III)-[cytochrome c] + 2 H2O + 4 H(+)(out) [RHEA:11436]
Other members. Genes: ccoP (G5S52_03360, A0A6M1R8B6)

Pathway: oxidative phosphorylation (energy metabolism) in Grimontia sedimenti.
